One subsystem of 2041036.3 (emmamglass/ProbioticsAndWomensHealth), a genome-scale metabolic model of Corynebacterium gottingense: 13 reactions and 11 genes.
The model file names no subsystems; reactions are grouped by the subsystem or pathway that their identifiers have in BiGG, VMH, KEGG or MetaCyc, so a group may be only a fragment of its pathway.
Gene identifiers with a prefix, such as cii:CIMIT_08460, appear to be sequence matches in KEGG and can belong to other species.

1. (R)-Pantoate:NADP+ 2-oxidoreductase, EC 1.1.1.169
   Pantoate + NADP <-> NADPH + H+ + 2-Dehydropantoate  (cytosol)
   Genes: cii:CIMIT_08460

2. 3-CH3-2-OXOBUTANOATE-OH-CH3-XFER-RXN, EC 2.1.2.11
   H2O + 3-Methyl-2-oxobutanoate + 5-10-Methylenetetrahydrofolate <-> 2-Dehydropantoate + Tetrahydrofolate  (cytosol)
   Genes: cii:CIMIT_10590

3. Acetolactate Synthase, EC 2.2.1.6
   2 Pyruvate + H+ -> ALCTT + CO2  (cytosol)
   Genes: cii:CIMIT_05270 or cii:CIMIT_05275

4. 2,3-Dihydroxy-3-Methylbutanoate:Nadp+ Oxidoreductase (Isomerizing), EC 1.1.1.86
   NADPH + H+ + ALCTT <-> NADP + 2,3-Dihydroxy-isovalerate  (cytosol)
   Genes: cii:CIMIT_05280

5. 2,3-Dihydroxy-3-methylbutanoate hydro-lyase, EC 4.2.1.9
   2,3-Dihydroxy-isovalerate -> H2O + 3-Methyl-2-oxobutanoate  (cytosol)
   Genes: cii:CIMIT_05250

6. ATP:pantothenate 4'-phosphotransferase, EC 2.7.1.33, 2.7.1.34
   Pantetheine + ATP <-> Phosphopantetheine + ADP + H+  (cytosol)
   Genes: cii:CIMIT_03980

7. Pantetheine-Phosphate Adenylyltransferase, EC 2.7.7.3
   Phosphopantetheine + ATP -> Dephospho-CoA + PPi  (cytosol)
   Genes: cii:CIMIT_05485

8. Dephospho-Coa Kinase, EC 2.7.1.24
   ATP + Dephospho-CoA -> ADP + CoA + H+  (cytosol)
   Genes: cii:CIMIT_05820

9. ATP:pantothenate 4'-phosphotransferase, EC 2.7.1.33
   ATP + PAN <-> 4-phosphopantothenate + ADP + H+  (cytosol)
   Genes: cii:CIMIT_03980

10. (R)-4'-Phosphopantothenate:L-Cysteine Ligase, EC 6.3.2.5
   4-phosphopantothenate + CTP + L-Cysteine -> PPi + CMP + 2 H+ + (R)-4'-Phosphopantothenoyl-L-cysteine  (cytosol)
   Genes: cii:CIMIT_06770

11. ATP:pantothenate 4'-phosphotransferase, EC 2.7.1.33
   N-Pantothenoylcysteine + ATP <-> (R)-4'-Phosphopantothenoyl-L-cysteine + ADP + H+  (cytosol)
   Genes: cii:CIMIT_03980

12. N-[(R)-4'-Phosphopantothenoyl]-L-cysteine carboxy-lyase, EC 4.1.1.36
   (R)-4'-Phosphopantothenoyl-L-cysteine + H+ -> CO2 + Phosphopantetheine  (cytosol)
   Genes: cii:CIMIT_06770

13. CoA:apo-[acyl-carrier-protein] pantetheinephosphotransferase, EC 2.7.8.-, 2.7.8.7
   apo-ACP + CoA <-> Adenosine 3-5-bisphosphate + ACP  (cytosol)
   Genes: cii:CIMIT_02665

Subsystem: Pantothenate and CoA biosynthesis